Phosphatidylethanolamine biosynthesis in Cristinia sonorae

Class: Phospholipid metabolism. Proteins placed by automatic annotation (unreviewed entries).

Sub-pathway: phosphatidylethanolamine from CDP-diacylglycerol
Step 2 of 2: phosphatidylserine decarboxylase (EC 4.1.1.65). Genes: PSD1 (BXZ70DRAFT_1077093, A0A8K0US79), PSD2 (BXZ70DRAFT_950744, A0A8K0XM53)
  a 1,2-diacyl-sn-glycero-3-phospho-L-serine + H(+) = a 1,2-diacyl-sn-glycero-3-phosphoethanolamine + CO2 [RHEA:20828]

Not placed at a step:
Other members. Genes: BXZ70DRAFT_1002102 (A0A8K0UIN2)
